Organism: Vaccinium macrocarpon
Source: MapMan bin assignment (PLAZA 5.0)

Genes assigned to this bin (10):
vmacro04856, vmacro05945, vmacro09290, vmacro09291, vmacro09346, vmacro09351, vmacro15400, vmacro17283, vmacro17872, vmacro18849

MapMan bin: Protein modification > phosphorylation > TKL protein kinase superfamily > protein kinase (LysM)
Identifier: 18.4.1.21
Parent bin: Protein modification > phosphorylation > TKL protein kinase superfamily
